GMP biosynthesis in Branchiostoma lanceolatum

Class: Purine metabolism. Proteins placed by automatic annotation (unreviewed entries).

Other members. Genes: GMPS (BLAG_LOCUS14967, A0A8K0EJY5)
